Pathway: Lipopolysaccharide biosynthesis - Candidatus Arsenophonus nilaparvatae HZAU 001
KEGG pathway aniv00540
Organism: Candidatus Arsenophonus nilaparvatae HZAU 001
Genes are placed on KEGG's reference pathway by orthology. The organism may not use every step.
Only part of this genome's gene assignments is listed here.
Class: Metabolism > Glycan biosynthesis and metabolism

[Reactions]
* UDP-2,3-bis(3-hydroxytetradecanoyl)glucosamine + Lipid X => Lipid A disaccharide. UDP-2,3-bis(3-hydroxytetradecanoyl)glucosamine + Lipid X <=> UDP + Lipid A disaccharide (R04606, EC 2.4.1.182). Catalysed by lipid-A-disaccharide synthase: lpxB (WH390_09365).
* Lipid A disaccharide => 2,3,2'3'-Tetrakis(3-hydroxytetradecanoyl)-D-glucosaminyl-1,6-beta-D-glucosamine 1,4'-bisphosphate. ATP + Lipid A disaccharide <=> ADP + 2,3,2'3'-Tetrakis(3-hydroxytetradecanoyl)-D-glucosaminyl-1,6-beta-D-glucosamine 1,4'-bisphosphate (R04657, EC 2.7.1.130). Catalysed by tetraacyldisaccharide 4'-kinase: lpxK (WH390_11875).
* Lauroyl-KDO2-lipid IV(A) => KDO2-lipid A. Tetradecanoyl-[acp] + Lauroyl-KDO2-lipid IV(A) <=> KDO2-lipid A + Acyl-carrier protein (R05075, EC 2.3.1.243). Catalysed by lauroyl-Kdo2-lipid IVA myristoyltransferase: lpxM (WH390_05835).
* (9Z)-Hexadec-9-enoyl-KDO2-lipid IV(A) => Palmitoleoyl-myristoyl-KDO2-lipid A. Tetradecanoyl-[acp] + (9Z)-Hexadec-9-enoyl-KDO2-lipid IV(A) <=> Palmitoleoyl-myristoyl-KDO2-lipid A + Acyl-carrier protein (R12197, EC 2.3.1.243). Catalysed by lauroyl-Kdo2-lipid IVA myristoyltransferase: lpxM.
